One subsystem of Gut microbiome atlas model msp_0566, a genome-scale metabolic model of unclassified Clostridiales 5 (metagenomic species pangenome msp_0566): 3 reactions.
The model file names no subsystems; reactions are grouped by the subsystem or pathway that their identifiers have in BiGG, VMH, KEGG or MetaCyc, so a group may be only a fragment of its pathway.

1. L-Glutamate racemase, EC 5.1.1.3
   L-Glutamate <=> D-Glutamate  (cytosol)

2. UDP-N-acetylmuramoyl-L-alanine:D-glutamate ligase(ADP-forming), EC 6.3.2.9
   ATP + D-Glutamate + UDP-N-acetylmuramoyl-L-alanine => ADP + Phosphate + H+ + UDP-N-acetylmuramoyl-L-alanyl-D-glutamate  (cytosol)

3. UDP-N-acetylmuramate:L-alanine ligase (ADP-forming), EC 6.3.2.8
   ATP + L-Alanine + UDP-MurNAc => ADP + Phosphate + H+ + UDP-N-acetylmuramoyl-L-alanine  (cytosol)

Subsystem: D-Glutamine and D-glutamate metabolism